Riboflavin biosynthesis in Heliobacterium mobile

Class: Cofactor biosynthesis. Proteins placed by automatic annotation (unreviewed entries).

Sub-pathway: 2-hydroxy-3-oxobutyl phosphate from D-ribulose 5-phosphate
Step 1 of 1: 3,4-dihydroxy-2-butanone-4-phosphate synthase (EC 4.1.99.12); GTP cyclohydrolase II (EC 3.5.4.25). Genes: ribBA (GJ688_01445, A0A6I3SG23)
  D-ribulose 5-phosphate = (2S)-2-hydroxy-3-oxobutyl phosphate + formate + H(+) [RHEA:18457]
  GTP + 4 H2O = 2,5-diamino-6-hydroxy-4-(5-phosphoribosylamino)-pyrimidine + formate + 2 phosphate + 3 H(+) [RHEA:23704]

Sub-pathway: 5-amino-6-(D-ribitylamino)uracil from GTP
Step 2 of 4: diaminohydroxyphosphoribosylaminopyrimidine deaminase (EC 3.5.4.26); 5-amino-6-(5-phosphoribosylamino)uracil reductase (EC 1.1.1.193). Genes: ribD (GJ688_01435, A0A6I3SBG5)
  2,5-diamino-6-hydroxy-4-(5-phosphoribosylamino)-pyrimidine + H2O + H(+) = 5-amino-6-(5-phospho-D-ribosylamino)uracil + NH4(+) [RHEA:21868]
  5-amino-6-(5-phospho-D-ribitylamino)uracil + NADP(+) = 5-amino-6-(5-phospho-D-ribosylamino)uracil + NADPH + H(+) [RHEA:17845]

Sub-pathway: riboflavin from 2-hydroxy-3-oxobutyl phosphate and 5-amino-6-(D-ribitylamino)uracil
Step 1 of 2: 6,7-dimethyl-8-ribityllumazine synthase (EC 2.5.1.78). Genes: ribH (GJ688_01450, A0A6I3SDC5)
  (2S)-2-hydroxy-3-oxobutyl phosphate + 5-amino-6-(D-ribitylamino)uracil = 6,7-dimethyl-8-(1-D-ribityl)lumazine + phosphate + 2 H2O + H(+) [RHEA:26152]
